Glycine, serine, alanine, and threonine metabolism in Sporosarcina psychrophila DSM 6497
Subsystem of EMBL GEMs Sporosarcina psychrophila DSM 6497, a genome-scale metabolic model of Sporosarcina psychrophila DSM 6497. It holds 3 reactions and 2 genes.
The model file names no subsystems; reactions are grouped by the subsystem or pathway that their identifiers have in BiGG, VMH, KEGG or MetaCyc, so a group may be only a fragment of its pathway.

1. HSDx, EC 1.1.1.3
   L-Homoserine + NAD+ <-> L-Aspartate 4-semialdehyde + H+ + NADH  (cytosol)
   Genes: WP_067213573.1

2. L-allo-Threonine Aldolase, EC 4.1.2.5
   L-Allo-threonine -> Acetaldehyde + Glycine  (cytosol)
   Genes: WP_067213595.1

3. Threonine aldolase, EC 4.1.2.5
   L-Threonine -> Acetaldehyde + Glycine  (cytosol)
   Genes: WP_067213595.1